TACR1
Organism: Pan troglodytes

Ligands in cell-cell communication lists:
TAC1: listed by ConnectomeDB2025; inferred from the human pair; PMID 12548712, 1311270, 8702757, 8985159
TAC3: listed by ConnectomeDB2025; inferred from the human pair; PMID 12727971
TAC4: listed by ConnectomeDB2025; inferred from the human pair; PMID 11786503